MapMan bin: Photosynthesis > photophosphorylation > photosystem I > assembly and maintenance > assembly factor (PPD1)
Species: Punica granatum
Database: MapMan bin assignment (PLAZA 5.0)
Identifier: 1.1.4.3.2
Parent bin: Photosynthesis > photophosphorylation > photosystem I > assembly and maintenance

Genes assigned to this bin (1):
- PGR031G0497
